Dimethylallyl diphosphate biosynthesis in Thiorhodococcus minor

Class: Isoprenoid biosynthesis. Proteins placed by automatic annotation (unreviewed entries).

Sub-pathway: dimethylallyl diphosphate from (2E)-4-hydroxy-3-methylbutenyl diphosphate
Step 1 of 1: 4-hydroxy-3-methylbut-2-enyl diphosphate reductase (EC 1.17.7.4). Genes: ispH (G3446_06965, A0A6M0JXD2)
  dimethylallyl diphosphate + 2 oxidized [2Fe-2S]-[ferredoxin] + H2O = (2E)-4-hydroxy-3-methylbut-2-enyl diphosphate + 2 reduced [2Fe-2S]-[ferredoxin] + 2 H(+) [RHEA:24825]
  isopentenyl diphosphate + 2 oxidized [2Fe-2S]-[ferredoxin] + H2O = (2E)-4-hydroxy-3-methylbut-2-enyl diphosphate + 2 reduced [2Fe-2S]-[ferredoxin] + 2 H(+) [RHEA:24488]

Sub-pathway: dimethylallyl diphosphate from isopentenyl diphosphate
Step 1 of 1: isopentenyl-diphosphate Delta-isomerase (EC 5.3.3.2). Genes: idi (G3446_14940, A0A6M0K1G2)
  isopentenyl diphosphate = dimethylallyl diphosphate [RHEA:23284]
